Oxidoreductases: acting on CH or CH2 groups (EC 1.17) in the metabolic network rhea_BUCAI of Buchnera aphidicola subsp. Acyrthosiphon pisum (strain APS) (Acyrthosiphon pisum symbiotic bacterium)

- 4-hydroxy-tetrahydrodipicolinate reductase: (2S,4S)-4-hydroxy-2,3,4,5-tetrahydrodipicolinate + NADH + H(+) <=> NAD(+) + (S)-2,3,4,5-tetrahydrodipicolinate + H2O [generic compartment 1]. Genes: BU146. EC 1.17.1.8
- 4-hydroxy-tetrahydrodipicolinate reductase: (2S,4S)-4-hydroxy-2,3,4,5-tetrahydrodipicolinate + NADPH + H(+) <=> NADP(+) + (S)-2,3,4,5-tetrahydrodipicolinate + H2O [generic compartment 1]. Genes: BU146. EC 1.17.1.8
- ribonucleoside-diphosphate reductase: [thioredoxin]-dithiol + a ribonucleoside 5'-diphosphate <=> [thioredoxin]-disulfide + a 2'-deoxyribonucleoside 5'-diphosphate + H2O [generic compartment 1]. Genes: BU179 or BU178. EC 1.17.4.1
- 4-hydroxy-3-methylbut-2-enyl diphosphate reductase: 2 oxidized [2Fe-2S]-[ferredoxin] + isopentenyl diphosphate + H2O <=> 2 reduced [2Fe-2S]-[ferredoxin] + (2E)-4-hydroxy-3-methylbut-2-enyl diphosphate [generic compartment 1]. Genes: BU147. EC 1.17.7.4
- 4-hydroxy-3-methylbut-2-enyl diphosphate reductase: 2 oxidized [2Fe-2S]-[ferredoxin] + dimethylallyl diphosphate + H2O <=> 2 reduced [2Fe-2S]-[ferredoxin] + (2E)-4-hydroxy-3-methylbut-2-enyl diphosphate [generic compartment 1]. Genes: BU147. EC 1.17.7.4
- (E)-4-hydroxy-3-methylbut-2-enyl-diphosphate synthase (flavodoxin): reduced [flavodoxin] + 2-C-methyl-D-erythritol 2,4-cyclic diphosphate <=> oxidized [flavodoxin] + (2E)-4-hydroxy-3-methylbut-2-enyl diphosphate + H2O [generic compartment 1]. Genes: BU287. EC 1.17.7.3
